# KRABZFP
Organism: Gallus gallus

Ligands in cell-cell communication lists:
HAVCR1: listed by ConnectomeDB2025; inferred from the human pair; PMID 20566714